Pathway: Valine, leucine and isoleucine degradation - Natranaerofaba carboxydovora
KEGG pathway ncd00280
Organism: Natranaerofaba carboxydovora (Prokaryotes > Bacteria > Clostridia > Natranaerofaba)
Genes are placed on KEGG's reference pathway by orthology. The organism may not use every step.
Class: Metabolism > Amino acid metabolism

Leucine degradation, leucine => acetoacetate + acetyl-CoA (module M00036, partly present)
1) L-Leucine <=> 4-Methyl-2-oxopentanoate. L-Leucine + 2-Oxoglutarate <=> 4-Methyl-2-oxopentanoate + L-Glutamate (R01090, EC 2.6.1.42). Catalysed by branched-chain amino acid aminotransferase: ilvE (ACONDI_02819).
2) 4-Methyl-2-oxopentanoate + Enzyme N6-(lipoyl)lysine => [Dihydrolipoyllysine-residue (2-methylpropanoyl)transferase] S-(3-methylbutanoyl)dihydrolipoyllysine. Reaction R07601 then R07602. No gene is listed for this step.
3) [Dihydrolipoyllysine-residue (2-methylpropanoyl)transferase] S-(3-methylbutanoyl)dihydrolipoyllysine => 3-Methylbutanoyl-CoA + Enzyme N6-(dihydrolipoyl)lysine. Reaction R04097. No gene is listed for this step.
4) Enzyme N6-(dihydrolipoyl)lysine => Enzyme N6-(lipoyl)lysine. Enzyme N6-(dihydrolipoyl)lysine + NAD+ <=> Enzyme N6-(lipoyl)lysine + NADH + H+ (R07618, EC 1.8.1.4). Catalysed by dihydrolipoyl dehydrogenase: lpd_1 (ACONDI_01538), lpd_2 (ACONDI_01884), ACONDI_02412.
5) From the product of step 3: 3-Methylbutanoyl-CoA => 3-Methylcrotonyl-CoA. 3-Methylbutanoyl-CoA + FAD <=> 3-Methylcrotonyl-CoA + FADH2 (R04095, EC 1.3.8.7). Catalysed by acyl-CoA dehydrogenase: carC_1 (ACONDI_00210).
6) 3-Methylcrotonyl-CoA => 3-Methylglutaconyl-CoA. Reaction R04138. No gene is listed for this step.
7) 3-Methylglutaconyl-CoA <=> (S)-3-Hydroxy-3-methylglutaryl-CoA. Reaction R02085. No gene is listed for this step.
8) (S)-3-Hydroxy-3-methylglutaryl-CoA => Acetoacetate. (S)-3-Hydroxy-3-methylglutaryl-CoA <=> Acetyl-CoA + Acetoacetate (R01360, EC 4.1.3.4). Catalysed by hydroxymethylglutaryl-CoA lyase: yngG (ACONDI_02291).

Propanoyl-CoA metabolism, propanoyl-CoA => succinyl-CoA (module M00741, partly present)
1) Propanoyl-CoA => (S)-Methylmalonyl-CoA. Reaction R01859. No gene is listed for this step.
2) (S)-Methylmalonyl-CoA <=> (R)-Methylmalonyl-CoA. (R)-Methylmalonyl-CoA <=> (S)-Methylmalonyl-CoA (R02765, EC 5.1.99.1). Catalysed by methylmalonyl-CoA/ethylmalonyl-CoA epimerase: gloA (ACONDI_01045).
3) (R)-Methylmalonyl-CoA <=> Succinyl-CoA (R00833, EC 5.4.99.2). Catalysed by methylmalonyl-CoA mutase, N-terminal domain: scpA_1 (ACONDI_01043), mutB (ACONDI_01892), scpA_5 (ACONDI_02210); methylmalonyl-CoA mutase, C-terminal domain: scpA_2 (ACONDI_01044), scpA_4 (ACONDI_02209).

Further reactions
* L-Leucine <=> 4-Methyl-2-oxopentanoate. L-Leucine + H2O + NAD+ <=> 4-Methyl-2-oxopentanoate + Ammonia + NADH + H+ (R01088, EC 1.4.1.9). Catalysed by leucine dehydrogenase: ldh (ACONDI_01505).
* (S)-2-Methylbutanoyl-CoA => 2-Methylbut-2-enoyl-CoA. (S)-2-Methylbutanoyl-CoA + Acceptor <=> 2-Methylbut-2-enoyl-CoA + Reduced acceptor (R03172, EC 1.3.8.1, 1.3.8.7). Catalysed by butyryl-CoA dehydrogenase: acdA_1 (ACONDI_01020), acdA_3 (ACONDI_02211), mmgC (ACONDI_02212); acyl-CoA dehydrogenase: carC_1.
* 2-Methylacetoacetyl-CoA => Propanoyl-CoA + Acetyl-CoA. Propanoyl-CoA + Acetyl-CoA <=> CoA + 2-Methylacetoacetyl-CoA (R00927, EC 2.3.1.16). Catalysed by acetyl-CoA acyltransferase: fadA (ACONDI_00830).
* Acetyl-CoA <=> Acetoacetyl-CoA. 2 Acetyl-CoA <=> CoA + Acetoacetyl-CoA (R00238, EC 2.3.1.16, 2.3.1.9). Catalysed by acetyl-CoA C-acetyltransferase: thlA_1 (ACONDI_00981), pcaF (ACONDI_01118), ACONDI_01164, ACONDI_01165, mmgA (ACONDI_02213), thlA_3 (ACONDI_02726); acetyl-CoA acyltransferase: fadA.
* 2-Methylpropanoyl-CoA => 2-Methylprop-2-enoyl-CoA. 2-Methylpropanoyl-CoA + Acceptor <=> 2-Methylprop-2-enoyl-CoA + Reduced acceptor (R02661, EC 1.3.8.1, 1.3.8.7). Catalysed by butyryl-CoA dehydrogenase: acdA_1, acdA_3, mmgC; acyl-CoA dehydrogenase: carC_1.
* L-Valine <=> 3-Methyl-2-oxobutanoic acid. L-Valine + 2-Oxoglutarate <=> 3-Methyl-2-oxobutanoic acid + L-Glutamate (R01214, EC 2.6.1.42). Catalysed by branched-chain amino acid aminotransferase: ilvE.
* L-Valine <=> 3-Methyl-2-oxobutanoic acid. L-Valine + H2O + NAD+ <=> 3-Methyl-2-oxobutanoic acid + Ammonia + NADH + H+ (R01434, EC 1.4.1.9). Catalysed by leucine dehydrogenase: ldh.
* 2-Methyl-3-oxopropanoate => Propanoyl-CoA. 2-Methyl-3-oxopropanoate + CoA + NAD+ <=> Propanoyl-CoA + CO2 + NADH + H+ (R00922, EC 1.2.1.27). Catalysed by malonate-semialdehyde dehydrogenase (acetylating) / methylmalonate-semialdehyde dehydrogenase: iolA (ACONDI_00203).
* L-Isoleucine <=> (S)-3-Methyl-2-oxopentanoic acid. L-Isoleucine + 2-Oxoglutarate <=> (S)-3-Methyl-2-oxopentanoic acid + L-Glutamate (R02199, EC 2.6.1.42). Catalysed by branched-chain amino acid aminotransferase: ilvE.
